One subsystem of EMBL GEMs Mycobacterium kubicae CIP 106428, a genome-scale metabolic model of Mycobacterium kubicae CIP 106428: 3 reactions and 3 genes.
The model file names no subsystems; reactions are grouped by the subsystem or pathway that their identifiers have in BiGG, VMH, KEGG or MetaCyc, so a group may be only a fragment of its pathway.

1. Amidase, EC 3.5.1.4
   H2O + Acetamide => Acetate + Ammonium  (cytosol)
   Genes: WP_085072651.1

2. Choline dehydrogenase, EC 1.1.1.1
   Choline + NAD+ => Betaine aldehyde + H+ + NADH  (cytosol)
   Genes: WP_085073193.1 or WP_085075293.1

3. NH4OH dissociation
   H+ + Ammonium hydroxide <=> H2O + Ammonium  (cytosol)

Subsystem: Other Amino Acid Metabolism